A KEGG organism pathway
Organism: Macaca mulatta (rhesus monkey) (Eukaryotes > Animals > Mammals > Primates) (part 1 of 2)
Genes are placed on KEGG's reference pathway by orthology. The organism may not use every step.

Interactions and regulation (reference wiring, genes placed by orthology):
  Key: -> activation, -| inhibition, => induced expression, =| repressed expression, --- binding, -+- dissociation, ..> indirect effect, -/- lost interaction, ... state change.
  Testosterone -> AR
  Dihydrotestosterone -> AR
  the complex of AR + HSP90AB1/HSP90AA1/HSP90B1 -> AR
  Progesterone/Flutamide/Estradiol-17beta -> AR
  Cholesterol --- SHH
  SHH -| PTCH1
  PTCH1 -| SMO
  SMO -> SUFU
  SUFU -/- GLI1/GLI2/GLI3
  GLI1/GLI2/GLI3 => BMP2/BMP4; GLI1; WNT1 group (WNT1, WNT2, WNT2B, WNT3A, WNT3, WNT4, WNT5A, WNT5B, WNT6, WNT7A, WNT7B, WNT8B, WNT8A, WNT9A, WNT9B, WNT10A, WNT10B, WNT11, WNT16); HHIP; PTCH1/PTCH2
  JAG1/JAG2 -> NOTCH1 group (NOTCH1, NOTCH2, NOTCH3, NOTCH4)
  NOTCH1 group => ERBB2; HES1/HES5; HEY1/HEY2/HEYL; FLT4
  DLL3/DLL4/DLL1 -> NOTCH1 group
  Fumarate -| EGLN2/EGLN1/EGLN3
  EGLN2/EGLN1/EGLN3 -/- HIF1A/EPAS1
  HIF1A/EPAS1 => SLC2A1; VEGFA group (VEGFA, VEGFB, PGF, VEGFC, VEGFD); PDGFB; TGFB1/TGFB2/TGFB3; TGFA
  HIF1A/EPAS1 --- ARNT/ARNT2; CREBBP/EP300
  the complex of ELOB/715218 [ELOB] + ELOC/100428355 [ELOC] + VHL + CUL2 + RBX1 -/- HIF1A/EPAS1
  Acrolein -| KEAP1
  KEAP1 -| NFE2L2
  NFE2L2 => HMOX1; NQO1; GSTM5 group (GSTM5, MGST3, MGST2, GSTM4, GSTM2, GSTM1, GSTT2B, GSTM3, GSTT1, GSTT4, MGST1, GSTA2, GSTA1, GSTA3, GSTA4, GSTO2, GSTO1, GSTP1, 699679 [GST], 706634 [GST], 709417 [GST], 711533 [GST]); TXNRD3/TXNRD1/TXNRD2
  4-Hydroxynonenal -| KEAP1
  Superoxide -| KEAP1
  Hydrogen peroxide -| KEAP1
  Hydroperoxyl radical -| KEAP1
  Hydroxyl radical -| KEAP1
  FASLG -> FAS
  FAS -> FADD
  FADD -> CASP8
  CASP8 -> BID
  BID ..> CYCS group (CYCS, 106995399 [CYC], 698225 [CYC], 699951 [CYC], 701246 [CYC], 702488 [CYC], 705449 [CYC], 711309 [CYC], 712148 [CYC], 716056 [CYC])
  CYCS group -> CASP9
  CYCS group --- APAF1
  CASP9 -> CASP3/CASP7
  TGFB1/TGFB2/TGFB3 -> the complex of TGFBR1 + TGFBR2/114675335 [TGFBR2]
  the complex of TGFBR1 + TGFBR2/114675335 [TGFBR2] -/- SMAD2/SMAD3
  SMAD2/SMAD3 --- SMAD4
  CASP3 -> DCC
  DCC -/- the complex of CASP9 + APPL1
  the complex of CASP9 + APPL1 -/- CASP3
  AR => KLK3
  KIF7 --- SUFU
  Nitric oxide -| KEAP1
  BCL2L1 -| BAX; BAK1/114675515 [BAK]
  BAK1/114675515 [BAK] -> CYCS group
  BAX -> CYCS group
  PMAIP1 -| BCL2
  BCL2 -| BAX
  BAD -| BCL2
  BBC3 -| BCL2
  BCL2L11 -| BCL2
  MECOM -> the complex of CTBP1/CTBP2/694106 [CTBP] + HDAC2/HDAC1
  WNT1 group -> the complex of FZD7 group (FZD7, FZD1, FZD2, FZD3, FZD4, FZD8, FZD5, FZD6, FZD9, FZD10) + LRP6/LRP5
  the complex of FZD7 group + LRP6/LRP5 -> DVL3/DVL1/DVL2
  DVL3/DVL1/DVL2 -| GSK3B
  GSK3B -/- CTNNB1
  CTNNB1 -> TCF7 group (TCF7, TCF7L1, TCF7L2, LEF1)
  TCF7 group => BIRC5; MYC; CCND1
  F2 -> F2R group (F2R, F2RL3, LPAR1, LPAR2, LPAR3, LPAR4, LPAR5, LPAR6, AGTR1); CXCR4
  AGT -> F2R group; CXCR4
  FRAT1/FRAT2 --- DVL3/DVL1/DVL2
  RUNX1/MECOM -> the complex of CTBP1/CTBP2/694106 [CTBP] + HDAC2/HDAC1
  Prostaglandin E2 -> PTGER1 group (PTGER1, PTGER2, PTGER3, PTGER4)
  CXCL12 -> CXCR4
  1-Acyl-sn-glycerol 3-phosphate -> F2R group; CXCR4
  CDKN2A -/- MDM2
  MDM2 -| TP53
  TP53 -/- CDKN1A; GADD45G/GADD45A/GADD45B; BAK1/114675515 [BAK]; POLK; BAX; DDB2/114672263 [DDB2]
  CDKN1A -| the complex of CCND1/CCND2/CCND3 + CDK4/CDK6
  the complex of CCND1/CCND2/CCND3 + CDK4/CDK6 phosphorylates RB1
  RB1 -+- E2F1/E2F2/E2F3
  COL4A2 group (COL4A2, COL4A1, COL4A6, COL4A5, COL4A4, COL4A3, LAMA2, LAMA1, LAMA5, LAMA3, LAMA4, LAMB1, LAMB2, LAMB3, LAMB4, LAMC1, LAMC2, LAMC3, FN1) -> the complex of ITGB1 + ITGA2 group (ITGA2, ITGA2B, ITGA3, ITGA6, ITGAV)
  the complex of ITGB1 + ITGA2 group -> PTK2
  PTK2 -> PIK3CA group (PIK3CA, PIK3CD, PIK3CB, PIK3R1, PIK3R3, PIK3R2)
  PIK3CA group -> Phosphatidylinositol-3,4,5-trisphosphate
  Phosphatidylinositol-3,4,5-trisphosphate -> AKT1/AKT2/AKT3
  AKT1/AKT2/AKT3 -| GSK3B; CASP9; BAD; FOXO1; CDKN1B; CDKN1A (phosphorylation)
  AKT1/AKT2/AKT3 -> CHUK/IKBKB/IKBKG; MTOR; MDM2 (phosphorylation)
  CHUK/IKBKB/IKBKG phosphorylates NFKBIA
  NFKBIA -+- NFKB1/NFKB2/RELA
  NFKB1/NFKB2/RELA => PTGS2; NOS2/114673005 [NOS2]; BCL2; BIRC3 group (BIRC3, BIRC2, XIAP, BIRC7); BCL2L1; TRAF1 group (TRAF1, TRAF2, TRAF3, TRAF4, TRAF5, TRAF6); CCND1
  MTOR -> RPS6KB1/RPS6KB2 (phosphorylation)
  BAD -| BCL2L1
  F2 -> BDKRB1 group (BDKRB1, BDKRB2, EDNRA, EDNRB)
  BDKRB1 group -> GNAQ/GNA11
  GNAQ/GNA11 -> PLCB2 group (PLCB2, PLCB3, PLCB1, PLCB4)
  PLCB2 group -> D-myo-Inositol 1,4,5-trisphosphate; Diacylglycerol; Calcium cation
  Calcium cation -> RASGRP1 group (RASGRP1, RASGRP2, RASGRP3, RASGRP4)
  RASGRP1 group -> KRAS/HRAS/NRAS
  KRAS/HRAS/NRAS -> ARAF/BRAF/RAF1; PIK3CA group; RASSF1; RALGDS group (RALGDS, 100426259 [RALGDS], 106992479 [RALGDS], 106995478 [RALGDS], 106995524 [RALGDS], 114670406 [RALGDS], 710293 [RALGDS], 710997 [RALGDS], 711158 [RALGDS], 713249 [RALGDS])
  ARAF/BRAF/RAF1 -> MAP2K1/MAP2K2 (phosphorylation)
  MAP2K1/MAP2K2 -> MAPK1/MAPK3 (phosphorylation)
  MAPK1/MAPK3 -> JUN; FOS; MYC; ETS1; RPS6KA5 (phosphorylation)
  MYC => VEGFA group; CXCL8; MMP1/MMP2/MMP9; CCND1; CDK4
  FOS => VEGFA group; CXCL8; MMP1/MMP2/MMP9; CCND1; CDK4
  JUN => VEGFA group; CXCL8; MMP1/MMP2/MMP9; CCND1; CDK4
  RPS6KA5 => MYC
  ETS1 => VEGFA group; MMP1/MMP2/MMP9; CXCL8; CCND1; CDK4
  RASSF1 -/- STK4; CCND1
  RALGDS group -> RALA/RALB; RAC1 group (RAC1, RAC2, RAC3, RHOA)
  RAC1 group ..> MAPK10/MAPK8/MAPK9
  RALA/RALB -> RALBP1; PLD1/PLD2
  PLD1/PLD2 -> Phosphatidate
  RALBP1 -| CDC42 group (CDC42, RAC1, RAC2, RAC3)
  Diacylglycerol -> PRKCA/PRKCB/PRKCG; RASGRP1 group
  KNG1 -> BDKRB1 group
  EDN1 -> BDKRB1 group
  BCR/ABL1 -> STAT5A/STAT5B; GRB2
  BCR/ABL1 -> the complex of CRKL/CRK + CBL (phosphorylation)
  the complex of CRKL/CRK + CBL -> PIK3CA group
  STAT5A/STAT5B => BCL2L1; PIM1/PIM2
  GRB2 -> SOS2/SOS1
  SOS2/SOS1 -> KRAS/HRAS/NRAS
  PTEN -/- Phosphatidylinositol-3,4,5-trisphosphate
  NKX3-1 -/- AKT1/AKT2/AKT3
  CDKN2A -/- the complex of CCND1/CCND2/CCND3 + CDK4/CDK6
  the complex of TERT/114675385 [TERT] + TERC -> DNA
  the complex of MYC + MAX -| ZBTB17
  the complex of MYC + MAX => CKS2/CKS1B
  ZBTB17 => CDKN2B
  CDKN2B -| the complex of CCND1/CCND2/CCND3 + CDK4/CDK6
  CKS2/CKS1B -> the complex of SKP2 + SKP1/CUL1/RBX1
  the complex of SKP2 + SKP1/CUL1/RBX1 -| CDKN1B
  CDKN1B -| the complex of CDK2 + CCNE2/CCNE1
  the complex of CDK2 + CCNE2/CCNE1 phosphorylates RB1
  AGT -> BDKRB1 group
  IL2 group (IL2, IL3, IL4, IL5, IL6, IL7, IL12A, IL12B, IL13, IL15, IL23A, EPO, IFNA6, IFNA13, IFNA8, IFNA2, IFNA10, IFNA21, IFNG, 106992322 [IFNA], 114672663 [IFNA], 114672664 [IFNA], 694631 [IFNA], 710487 [IFNA], 710528 [IFNA], 710568 [IFNA], 710751 [IFNA], 710848 [IFNA], 711088 [IFNA]) -> IL2RA group (IL2RA, IL2RB, IL2RG, IL3RA, IL4R, CSF2RB, IL5RA, IL6R, IL6ST, IL7R, IL12RB1, IL12RB2, IL13RA1, IL15RA, IL23R, EPOR, IFNAR1, IFNAR2, IFNGR1, IFNGR2, 114675718 [IL3RA])
  IL2RA group -> JAK1 group (JAK1, JAK2, JAK3, 114669853 [JAK3])
  JAK1 group -> STAT3; STAT1; STAT5A/STAT5B; STAT2/STAT4/STAT6 (phosphorylation)
  STAT3 => VEGFA group
  STAT1 => VEGFA group
  TGFA -> EGFR
  EGFR -> PIK3CA group; JAK1 group; PLCG1/PLCG2
  PLCG1/PLCG2 -> Diacylglycerol; Calcium cation
  PRKCA/PRKCB/PRKCG -> ARAF/BRAF/RAF1; ELK1/114672301 [ELK1]
  PRKCA/PRKCB/PRKCG ..> KRAS/HRAS/NRAS
  Calcium cation -> PRKCA/PRKCB/PRKCG; CALML4 group (CALML4, CALM1, CALML6, CALML5, CALM2, CALM3, CALML3, 706351 [CALM], 717686 [CALM])
  CALML4 group -> CAMK2D group (CAMK2D, CAMK2G, CAMK2B, CAMK2A)
  CAMK2D group -> KRAS/HRAS/NRAS (indirect effect)
  PDGFA/PDGFB -> PDGFRA/PDGFRB
  PDGFRA/PDGFRB -> PLCG1/PLCG2; GRB2; PIK3CA group
  IGF1/IGF2 -> IGF1R
  IGF1R -> PLCG1/PLCG2; GRB2; PIK3CA group
  KITLG -> KIT
  KIT -> PIK3CA group; GRB2
  FLT3LG -> FLT3/114669851 [FLT3]
  FLT3/114669851 [FLT3] -> PIK3CA group; GRB2
  EGF -> EGFR
  ERBB2 -> PIK3CA group; JAK1 group
  EML4/ALK -> JAK1 group; PIK3CA group
  EML4/ALK -> KRAS/HRAS/NRAS (indirect effect)
  RASSF5 --- RASSF1
  HGF -> MET
  MET -> GRB2
  FGF1 group (FGF1, FGF2, FGF7, FGF5, FGF10, FGF20, FGF18, FGF22, FGF16, FGF17, FGF3, FGF4, FGF6, FGF9, FGF8, FGF19, FGF21, FGF23) -> FGFR1 group (FGFR1, FGFR2, FGFR3, FGFR4)
  FGFR1 group -> GRB2
  NTRK1 group (NTRK1, TPM3, TPR, TFG) ..> KRAS/HRAS/NRAS
  RET/CCDC6/NCOA4 ..> KRAS/HRAS/NRAS
  RASSF1 -/- KRAS/HRAS/NRAS
  DAPK1/DAPK2/DAPK3 -/- MAPK1/MAPK3
  PAX8/PPARG --- RXRA/RXRB/RXRG
  Estradiol-17beta --- the complex of NCOA1/NCOA3 + FOS/JUN/SP1 + ESR1/ESR2
  the complex of NCOA1/NCOA3 + FOS/JUN/SP1 + ESR1/ESR2 => CCND1; MYC; PPARD
  ZBTB16/RARA => JUP; CCNA1/CCNA2
  JUP => PPARD; MYC; CCND1
  JUP --- TCF7 group
  PML/RARA -| SPI1
  PML/RARA => JUP; CCNA1/CCNA2
  SPI1 -/- CSF3R; CSF1R
  RUNX1/RUNX1T1 -| SPI1; CEBPA
  RUNX1/RUNX1T1 => JUP
  RUNX1/RUNX1T1 -/- CSF1R
  CEBPA -/- CSF3R; IL6; E2F1/E2F2/E2F3; MYC
  RUNX1 -/- CSF1R
  EML4/ALK -> PLCG1/PLCG2
  Retinoate/9-cis-Retinoic acid -/- the complex of RARB + RXRA/RXRB/RXRG
  Estradiol-17beta --- ESR1/ESR2

Genes:
  GNG3 (100169972): guanine nucleotide-binding protein G(I)/G(S)/G(O) subunit gamma-3 [K04540]
  SKP1 (100423634): S-phase kinase-associated protein 1 [K03094]
  DVL3 (100423838): segment polarity protein dishevelled homolog DVL-3 isoform X1 [K02353]
  IFNGR1 (100423877): interferon gamma receptor 1 precursor [K05132]
  AXIN1 (100424087): axin-1 isoform X1 [K02157]
  GNG12 (100424606): guanine nucleotide-binding protein G(I)/G(S)/G(O) subunit gamma-12 [K04347]
  100424899: neuroendocrine secretory protein 55 [K04632]
  CYCS (100425223): cytochrome c [K08738]
  TXNRD3 (100425412): thioredoxin reductase 3 [K22182; EC 1.8.1.9]
  APPL1 (100425753): DCC-interacting protein 13-alpha isoform X2 [K08733]
  100426259: ral guanine nucleotide dissociation stimulator [K08732]
  GSTM5 (100426406): glutathione S-transferase Mu 5 [K00799; EC 2.5.1.18]
  BID (100426724): BH3-interacting domain death agonist isoform X2 [K04726]
  100428355: elongin-C [K03872]
  PTCH2 (100428949): protein patched homolog 2 isoform X2 [K11101]
  GNA12 (100429106): guanine nucleotide-binding protein subunit alpha-12 isoform X1 [K04346]
  COL4A2 (100429807): collagen alpha-2(IV) chain isoform X1 [K06237]
  TERC (100429884): telomerase RNA component [K22183]
  LAMA5 (100430603): laminin subunit alpha-5 [K06240]
  TGFB1 (106992315): transforming growth factor beta-1 proprotein isoform X2 [K13375]
  106992322: interferon alpha-17 [K05414]
  106992479: ral guanine nucleotide dissociation stimulator [K08732]
  MTOR (106992736): serine/threonine-protein kinase mTOR [K07203; EC 2.7.11.1]
  IL3RA (106995138): interleukin-3 receptor subunit alpha isoform X1 [K04737]
  106995399: cytochrome c [K08738]
  106995478: ral guanine nucleotide dissociation stimulator [K08732]
  106995524: ral guanine nucleotide dissociation stimulator [K08732]
  IFNA6 (106995851): interferon alpha-6 [K05414]
  VHL (106996285): von Hippel-Lindau disease tumor suppressor isoform X1 [K03871]
  114669851: receptor-type tyrosine-protein kinase FLT3 [K05092; EC 2.7.10.1]
  114669853: LOW QUALITY PROTEIN: tyrosine-protein kinase JAK3-like [K11218; EC 2.7.10.2]
  NFKB2 (114669860): LOW QUALITY PROTEIN: nuclear factor NF-kappa-B p100 subunit [K04469]
  114670406: ral guanine nucleotide dissociation stimulator [K08732]
  114672263: DNA damage-binding protein 2 [K10140]
  114672301: ETS domain-containing protein Elk-1-like isoform X1 [K04375]
  114672663: interferon alpha-17-like [K05414]
  114672664: interferon alpha-17-like [K05414]
  114673005: LOW QUALITY PROTEIN: nitric oxide synthase, inducible-like [K13241; EC 1.14.13.39]
  RALBP1 (114673776): ralA-binding protein 1 isoform X1 [K08773]
  GNG14 (114673968): putative guanine nucleotide-binding protein G(I)/G(S)/G(O) subunit gamma-14 [K04347]
  GNG8 (114673987): guanine nucleotide-binding protein G(I)/G(S)/G(O) subunit gamma-8 isoform X1 [K04544]
  EGLN2 (114674212): LOW QUALITY PROTEIN: egl nine homolog 2 [K09592; EC 1.14.11.29]
  114675335: LOW QUALITY PROTEIN: TGF-beta receptor type-2-like [K04388; EC 2.7.11.30]
  114675385: telomerase reverse transcriptase-like [K11126; EC 2.7.7.49]
  114675515: bcl-2 homologous antagonist/killer-like [K14021]
  114675718: interleukin-3 receptor subunit alpha-like [K04737]
  PIM1 (114677751): LOW QUALITY PROTEIN: serine/threonine-protein kinase pim-1 [K04702; EC 2.7.11.1]
  ESR2 (574110): estrogen receptor beta [K08551]
  IL6ST (574127): interleukin-6 receptor subunit beta precursor [K05060]
  STAT3 (574128): signal transducer and activator of transcription 3 isoform X1 [K04692]
  STAT5A (574129): signal transducer and activator of transcription 5A isoform 2 [K11223]
  FGF2 (574136): fibroblast growth factor 2 [K18497]
  FASLG (574159): tumor necrosis factor ligand superfamily member 6 [K04389]
  IL7 (574168): interleukin-7 precursor [K05431]
  PPARG (574190): peroxisome proliferator-activated receptor gamma [K08530]
  IL12RB1 (574199): interleukin-12 receptor subunit beta-1 [K05063]
  VEGFA (574209): vascular endothelial growth factor A isoform 1 precursor [K05448]
  KITLG (574254): kit ligand isoform X1 [K05461]
  CTNNB1 (574265): catenin beta-1 [K02105]
  IL4 (574281): interleukin-4 precursor [K05430]
  IFNG (574282): interferon gamma precursor [K04687]
  AR (574293): androgen receptor [K08557]
  IL2RA (574300): interleukin-2 receptor subunit alpha precursor [K05068]
  ITGB1 (574312): integrin beta-1 isoform X1 [K05719]
  CCND1 (574320): G1/S-specific cyclin-D1 [K04503]
  IL13 (574325): interleukin-13 precursor [K05435]
  FAS (574332): tumor necrosis factor receptor superfamily member 6 precursor [K04390]
  CXCL12 (574334): stromal cell-derived factor 1 precursor [K10031]
  FGF7 (574345): fibroblast growth factor 7 precursor [K04358]
  CTNNA1 (574385): catenin alpha-1 [K05691]
  ESR1 (613025): estrogen receptor isoform X1 [K08550]
  EGFR (613027): epidermal growth factor receptor isoform X1 [K04361; EC 2.7.10.1]
  CXCL8 (613028): interleukin-8 precursor [K10030]
  TGFA (613031): protransforming growth factor alpha isoform X2 [K08774]
  PTGER1 (613251): prostaglandin E2 receptor EP1 subtype [K04258]
  FN1 (613269): fibronectin isoform X1 [K05717]
  IL2RG (641338): cytokine receptor common subunit gamma precursor [K05070]
  JAK1 (677689): tyrosine-protein kinase JAK1 [K11217; EC 2.7.10.2]
  DCC (693352): netrin receptor DCC isoform X1 [K06765]
  WNT7A (693419): protein Wnt-7a [K00572]
  APC (693443): adenomatous polyposis coli protein isoform X1 [K02085]
  ADCY3 (693523): adenylate cyclase type 3 [K08043; EC 4.6.1.1]
  BRAF (693554): serine/threonine-protein kinase B-raf isoform X1 [K04365; EC 2.7.11.1]
  STAT1 (693650): signal transducer and activator of transcription 1-alpha/beta [K11220]
  CALML4 (693753): LOW QUALITY PROTEIN: calmodulin-like protein 4 [K02183]
  CCNA1 (693797): cyclin-A1 isoform X3 [K06627]
  STAT4 (693854): signal transducer and activator of transcription 4 isoform X2 [K11222]
  TRAF3 (693961): TNF receptor-associated factor 3 isoform X1 [K03174]
  WNT16 (694069): protein Wnt-16 isoform X1 [K01558]
  694106: LOW QUALITY PROTEIN: C-terminal-binding protein 2-like [K04496; EC 1.1.1.428]
  APAF1 (694164): apoptotic protease-activating factor 1 [K02084]
  JAK2 (694184): tyrosine-protein kinase JAK2 [K04447; EC 2.7.10.2]
  694289: guanine nucleotide-binding protein G(s) subunit alpha isoforms XLas isoform X2 [K04632]
  DAPK1 (694315): death-associated protein kinase 1 [K08803; EC 2.7.11.1]
  CASP3 (694473): caspase-3 [K02187; EC 3.4.22.56]
  CTBP1 (694507): C-terminal-binding protein 1 [K04496; EC 1.1.1.428]
  CASP9 (694544): caspase-9 [K04399; EC 3.4.22.62]
  TCF7L1 (694560): transcription factor 7-like 1 isoform X2 [K04490]
  BMP4 (694618): bone morphogenetic protein 4 isoform X1 [K04662]
  FZD6 (694625): frizzled-6 precursor [K02376]
  MYC (694626): myc proto-oncogene protein [K04377]
  694631: interferon alpha-1/13-like [K05414]
  HDAC2 (694662): histone deacetylase 2 [K06067; EC 3.5.1.98]
  RAF1 (694725): RAF proto-oncogene serine/threonine-protein kinase [K04366; EC 2.7.11.1]
  ADCY7 (694730): adenylate cyclase type 7 [K08047; EC 4.6.1.1]
  IL12B (694747): interleukin-12 subunit beta precursor [K05425]
  RXRG (694807): retinoic acid receptor RXR-gamma [K08526]
  HES5 (694929): transcription factor HES-5 isoform X1 [K06055]
  PLD1 (694963): phospholipase D1 isoform X1 [K01115; EC 3.1.4.4]
  ZBTB16 (695064): zinc finger and BTB domain-containing protein 16 [K10055]
  CTBP2 (695124): C-terminal-binding protein 2 isoform X3 [K04496; EC 1.1.1.428]
  CCND3 (695215): G1/S-specific cyclin-D3 [K10152]
  PTGER4 (695220): prostaglandin E2 receptor EP4 subtype [K04261]
  MGST3 (695275): microsomal glutathione S-transferase 3 [K00799; EC 2.5.1.18]
  ADCY2 (695328): adenylate cyclase type 2 [K08042; EC 4.6.1.1]
  NFKBIA (695335): NF-kappa-B inhibitor alpha [K04734]
  RASSF5 (695382): ras association domain-containing protein 5 isoform X1 [K08015]
  GNB5 (695441): guanine nucleotide-binding protein subunit beta-5 isoform X1 [K04539]
  MITF (695537): microphthalmia-associated transcription factor [K09455]
  LEF1 (695776): lymphoid enhancer-binding factor 1 isoform X3 [K04492]
  ADCY8 (695792): adenylate cyclase type 8 isoform X1 [K08048; EC 4.6.1.1]
  LRP6 (695843): low-density lipoprotein receptor-related protein 6 precursor [K03068]
  RALB (695852): ras-related protein Ral-B [K07835]
  FGF5 (695896): fibroblast growth factor 5 isoform X1 [K04358]
  CTNNA3 (696040): catenin alpha-3 [K05691]
  WNT3A (696200): protein Wnt-3a [K00312]
  WNT9A (696326): protein Wnt-9a isoform X1 [K01064]
  ZBTB17 (696327): zinc finger and BTB domain-containing protein 17 [K10500]
  IL2RB (696331): interleukin-2 receptor subunit beta precursor [K05069]
  CRKL (696584): crk-like protein [K04438]
  LAMA4 (696685): laminin subunit alpha-4 isoform X1 [K06241]
  RAC2 (696709): ras-related C3 botulinum toxin substrate 2 [K07860]
  RUNX1 (696749): runt-related transcription factor 1 [K08367]
  KIT (696759): mast/stem cell growth factor receptor Kit precursor [K05091; EC 2.7.10.1]
  WNT11 (696845): protein Wnt-11 isoform X2 [K01384]
  RUNX1T1 (696934): protein CBFA2T1 isoform X2 [K10053]
  PDGFRA (697002): platelet-derived growth factor receptor alpha [K04363; EC 2.7.10.1]
  PLCG1 (697069): 1-phosphatidylinositol 4,5-bisphosphate phosphodiesterase gamma-1 isoform X1 [K01116; EC 3.1.4.11]
  BCL2L11 (697082): bcl-2-like protein 11 isoform X1 [K16341]
  CDKN1B (697188): cyclin-dependent kinase inhibitor 1B [K06624]
  ADCY1 (697230): adenylate cyclase type 1 isoform X1 [K08041; EC 4.6.1.1]
  CKS2 (697324): cyclin-dependent kinases regulatory subunit 2 [K02219]
  EDNRB (697329): endothelin receptor type B isoform X2 [K04198]
  DLL3 (697453): LOW QUALITY PROTEIN: delta-like protein 3 [K06051]
  CSF2RB (697508): cytokine receptor common subunit beta isoform X1 [K04738]
  ERBB2 (697573): receptor tyrosine-protein kinase erbB-2 isoform X1 [K05083; EC 2.7.10.1]
  SMAD2 (697581): mothers against decapentaplegic homolog 2 [K04500]
  CASP7 (697633): caspase-7 isoform X1 [K04397; EC 3.4.22.60]
  ITGA6 (697643): integrin alpha-6 precursor [K06485]
  BIRC7 (697671): baculoviral IAP repeat-containing protein 7 isoform X1 [K16061]
  AKT1 (697747): RAC-alpha serine/threonine-protein kinase [K04456; EC 2.7.11.1]
  GADD45G (697835): growth arrest and DNA damage-inducible protein GADD45 gamma [K04402]
  MGST2 (697983): microsomal glutathione S-transferase 2 precursor [K00799; EC 2.5.1.18]
  XIAP (698057): E3 ubiquitin-protein ligase XIAP [K04725; EC 2.3.2.27]
  ROCK1 (698223): rho-associated protein kinase 1 [K04514; EC 2.7.11.39]
  698225: cytochrome c [K08738]
  CUL2 (698384): cullin-2 [K03870]
  IGF1 (698444): insulin-like growth factor I precursor [K05459]
  MMP2 (698478): 72 kDa type IV collagenase [K01398; EC 3.4.24.24]
  FGFR4 (698494): fibroblast growth factor receptor 4 [K05095; EC 2.7.10.1]
  CALM1 (698552): calmodulin-1 isoform X1 [K02183]
  MAPK1 (698569): mitogen-activated protein kinase 1 [K04371; EC 2.7.11.24]
  MECOM (698603): histone-lysine N-methyltransferase MECOM isoform X2 [K04462; EC 2.1.1.367]
  EGF (698619): pro-epidermal growth factor isoform X2 [K04357]
  MLH1 (698782): DNA mismatch repair protein Mlh1 isoform X1 [K08734]
  HRAS (698830): GTPase HRas [K02833]
  GNGT2 (698840): guanine nucleotide-binding protein G(I)/G(S)/G(O) subunit gamma-T2 [K04549]
  ELOC (698922): transcription elongation factor B polypeptide 1 [K03872]
  SLC2A1 (698931): solute carrier family 2, facilitated glucose transporter member 1 [K07299]
  PIK3R1 (698996): phosphatidylinositol 3-kinase regulatory subunit alpha [K02649]
  GNAI3 (699310): guanine nucleotide-binding protein G(k) subunit alpha [K04630]
  HEY1 (699385): hairy/enhancer-of-split related with YRPW motif protein 1 isoform X1 [K09091]
  IFNGR2 (699489): interferon gamma receptor 2 [K05133]
  VEGFC (699502): vascular endothelial growth factor C precursor [K05449]
  HSP90B1 (699568): endoplasmin precursor [K09487]
  IFNAR1 (699604): interferon alpha/beta receptor 1 precursor [K05130]
  IL15 (699616): interleukin-15 precursor [K05433]
  699679: glutathione S-transferase theta-4 [K00799; EC 2.5.1.18]
  IFNAR2 (699726): interferon alpha/beta receptor 2 isoform X1 [K05131]
  MAPK10 (699736): mitogen-activated protein kinase 10 isoform 1 [K04440; EC 2.7.11.24]
  RPS6KA5 (699798): ribosomal protein S6 kinase alpha-5 isoform X1 [K04445; EC 2.7.11.1]
  IL7R (699869): interleukin-7 receptor subunit alpha [K05072]
  CCDC6 (699889): coiled-coil domain-containing protein 6 [K09288]
  GSTM4 (699923): glutathione S-transferase Mu 4 [K00799; EC 2.5.1.18]
  699951: cytochrome c [K08738]
  EDN1 (699982): endothelin-1 [K16366]
  FOXO1 (700030): forkhead box protein O1 [K07201]
  ELOB (700034): elongin-B [K03873]
  GSTM2 (700053): glutathione S-transferase mu 2 [K00799; EC 2.5.1.18]
  FGFR1 (700126): fibroblast growth factor receptor 1 precursor [K04362; EC 2.7.10.1]
  GSTM1 (700178): glutathione S-transferase Mu 1 [K00799; EC 2.5.1.18]
  GSTT2B (700185): glutathione S-transferase theta 2 [K00799; EC 2.5.1.18]
  RARA (700206): retinoic acid receptor alpha isoform X2 [K08527]
  COL4A1 (700281): collagen alpha-1(IV) chain [K06237]
  GSTM3 (700303): glutathione S-transferase Mu 3 [K00799; EC 2.5.1.18]
  GSTT1 (700314): glutathione S-transferase theta-1 [K00799; EC 2.5.1.18]
  PML (700379): protein PML [K10054; EC 2.3.2.-]
  CCNE2 (700382): G1/S-specific cyclin-E2 isoform X2 [K06626]
  IL23R (700440): interleukin-23 receptor [K05065]
  GSTT4 (700446): glutathione S-transferase theta-4 [K00799; EC 2.5.1.18]
  RARB (700485): retinoic acid receptor beta isoform X2 [K08528]
  WNT6 (700573): protein Wnt-6 isoform X1 [K00445]
  TRAF1 (700583): TNF receptor-associated factor 1 [K03172]
  CCNE1 (700589): G1/S-specific cyclin-E1 isoform X1 [K06626]
  AKT2 (700591): RAC-beta serine/threonine-protein kinase [K04456; EC 2.7.11.1]
  GNG11 (700606): guanine nucleotide-binding protein G(I)/G(S)/G(O) subunit gamma-11 [K04546]
  SKP2 (700617): S-phase kinase-associated protein 2 isoform X1 [K03875]
  PTK2 (700634): focal adhesion kinase 1 isoform X8 [K05725; EC 2.7.10.2]
  PRKACG (700652): cAMP-dependent protein kinase catalytic subunit gamma [K04345; EC 2.7.11.11]
  IL12RB2 (700677): interleukin-12 receptor subunit beta-2 [K05064]
  WNT10A (700692): protein Wnt-10a [K01357]
  GNGT1 (700724): guanine nucleotide-binding protein G(T) subunit gamma-T1 [K04548]
  ITGA3 (700962): integrin alpha-3 isoform X1 [K06482]
  TFG (700972): protein TFG [K09292]
  GADD45A (701054): growth arrest and DNA damage-inducible protein GADD45 alpha [K04402]
  TXNRD1 (701062): thioredoxin reductase 1, cytoplasmic [K22182; EC 1.8.1.9]
  CRK (701185): adapter molecule crk isoform X1 [K04438]
  PRKCB (701195): protein kinase C beta type [K19662; EC 2.7.11.13]
  HHIP (701205): hedgehog-interacting protein precursor [K06231]
  PGF (701219): placenta growth factor isoform X2 [K16859]
  IKBKG (701237): NF-kappa-B essential modulator isoform X1 [K07210]
  701246: cytochrome c [K08738]
  LAMA3 (701313): laminin subunit alpha-3 isoform X1 [K06240]
  SMO (701334): smoothened homolog isoform X2 [K06226]
  FGF10 (701584): fibroblast growth factor 10 precursor [K04358]
  MGST1 (701652): microsomal glutathione S-transferase 1 [K00799; EC 2.5.1.18]
  TCF7L2 (701759): transcription factor 7-like 2 isoform X9 [K04491]
  SMAD4 (701803): mothers against decapentaplegic homolog 4 [K04501]
  CDK6 (701822): cyclin-dependent kinase 6 [K02091; EC 2.7.11.22]
  FGF20 (701847): fibroblast growth factor 20 [K04358]
  PAX8 (701906): paired box protein Pax-8 isoform X6 [K09293]
  PLCB2 (701951): 1-phosphatidylinositol 4,5-bisphosphate phosphodiesterase beta-2 [K05858; EC 3.1.4.11]

Name of this pathway: Pathways in cancer - Macaca mulatta (rhesus monkey)
KEGG pathway mcc05200
Class: Human Diseases > Cancer: overview
